A KEGG organism pathway
Organism: Corvus brachyrhynchos (American crow) (Eukaryotes > Animals > Birds > Passeriformes)
Genes are placed on KEGG's reference pathway by orthology. The organism may not use every step.

Genes
SMARCA5 (103614504): SWI/SNF-related matrix-associated actin-dependent regulator of chromatin subfamily [K11654; EC 5.6.2.-]
BAZ1A (103621007): bromodomain adjacent to zinc finger domain protein 1A [K11655]
BAZ1B (103618340): tyrosine-protein kinase BAZ1B [K11658]
BAZ2B (103616755): bromodomain adjacent to zinc finger domain protein 2B isoform X1 [K26167]
CHRAC1 (103623911): chromatin accessibility complex protein 1 [K11656]
POLE3 (103619743): DNA polymerase epsilon subunit 3 [K02326; EC 2.7.7.7]
RSF1 (103616692): remodeling and spacing factor 1 [K11657]
SMARCA1 (103621675): probable global transcription activator SNF2L1 isoform X1 [K11727; EC 5.6.2.-]
BPTF (103620069): LOW QUALITY PROTEIN: nucleosome-remodeling factor subunit BPTF [K11728]
RBBP4 (103616848): histone-binding protein RBBP4 [K10752]
RBBP7 (103611743): histone-binding protein RBBP7 isoform X1 [K11659]
103624728: cat eye syndrome critical region protein 2 [K25830]
CHD4 (103613946): LOW QUALITY PROTEIN: chromodomain-helicase-DNA-binding protein 4 [K11643; EC 5.6.2.-]
HDAC1 (103616855): histone deacetylase 1 [K06067; EC 3.5.1.98]
HDAC2 (103619272): histone deacetylase 2 [K06067; EC 3.5.1.98]
MBD3 (103620506): methyl-CpG-binding domain protein 3 [K11591]
MTA1 (103612731): metastasis-associated protein MTA1 [K11660]
MTA3 (103622715): metastasis-associated protein MTA3 [K11660]
GATAD2B (103619617): LOW QUALITY PROTEIN: transcriptional repressor p66-beta [K23194]
GATAD2A (103625550): transcriptional repressor p66-alpha [K23194]
PHF6 (103622900): PHD finger protein 6 isoform X2 [K23310]
CDK2AP1 (103615913): cyclin-dependent kinase 2-associated protein 1 isoform X1 [K26454]
103612981: transcription activator BRG1 [K11647; EC 5.6.2.-]
SMARCA2 (103620059): probable global transcription activator SNF2L2 [K11647; EC 5.6.2.-]
SMARCB1 (103614214): SWI/SNF-related matrix-associated actin-dependent regulator of chromatin subfamily [K11648]
103614472: SWI/SNF complex subunit SMARCC2 [K11649]
SMARCC1 (103617974): SWI/SNF complex subunit SMARCC1 [K11649]
SMARCD1 (103613217): SWI/SNF-related matrix-associated actin-dependent regulator of chromatin subfamily [K11650]
member: 1 [K11650]
SMARCD2 (103617004): SWI/SNF-related matrix-associated actin-dependent regulator of chromatin subfamily [K11650]
103617009: SWI/SNF-related matrix-associated actin-dependent regulator of chromatin subfamily [K11650]
SMARCE1 (103618145): SWI/SNF-related matrix-associated actin-dependent regulator of chromatin subfamily E member 1 isoform X1 [K11651]
ACTG1 (103613742): LOW QUALITY PROTEIN: actin, cytoplasmic 2 [K05692]
ACTB (103615413): actin, cytoplasmic 1 [K05692]
103622911: actin, cytoplasmic type 5 [K05692]
ACTL6A (103625103): actin-like protein 6A [K11340]
103621108: actin-like protein 6B [K11652]
BCL7A (103615929): B-cell CLL/lymphoma 7 protein family member [K25605]
BCL7B (103618335): B-cell CLL/lymphoma 7 protein family member [K25605]
SS18L1 (103616592): calcium-responsive transactivator [K15623]
SS18 (103618408): protein SSXT isoform X1 [K15623]
ARID1A (103616899): AT-rich interactive domain-containing protein 1A [K11653]
ARID1B (103619359): AT-rich interactive domain-containing protein 1B isoform X2 [K11653]
DPF3 (103620791): zinc finger protein DPF3 isoform X3 [K22198]
DPF2 (103624395): zinc finger protein ubi-d4 [K13196]
ARID2 (103614787): LOW QUALITY PROTEIN: AT-rich interactive domain-containing protein 2 [K11765]
PBRM1 (103614265): LOW QUALITY PROTEIN: protein polybromo-1 [K11757]
BRD7 (103620315): bromodomain-containing protein 7 [K11723]
PHF10 (103624107): PHD finger protein 10 [K22197]
BRD9 (103618696): LOW QUALITY PROTEIN: bromodomain-containing protein 9 [K22184]
BICRAL (103622711): GLTSCR1-like protein isoform X1 [K25613]
INO80 (103620760): DNA helicase INO80 [K11665; EC 5.6.2.-]
INO80C (103619035): INO80 complex subunit [K11667]

Name of this pathway: ATP-dependent chromatin remodeling - Corvus brachyrhynchos (American crow)
KEGG pathway cbrc03082
Class: Genetic Information Processing > Chromosome
